RNA processing > messenger ribonucleoparticle (mRNP) export > TREX/THO mRNP trafficking complex > THO subcomplex
Setaria italica, MapMan bin assignment (PLAZA 5.0)

Identifier: 16.10.1.1
Parent bin: RNA processing > messenger ribonucleoparticle (mRNP) export > TREX/THO mRNP trafficking complex
Child terms with annotated genes: RNA processing > messenger ribonucleoparticle (mRNP) export > TREX/THO mRNP trafficking complex > THO subcomplex > component THOC1/HPR1 (1); RNA processing > messenger ribonucleoparticle (mRNP) export > TREX/THO mRNP trafficking complex > THO subcomplex > component THOC2/Tho2 (1); RNA processing > messenger ribonucleoparticle (mRNP) export > TREX/THO mRNP trafficking complex > THO subcomplex > component THOC3/Tex1 (1); RNA processing > messenger ribonucleoparticle (mRNP) export > TREX/THO mRNP trafficking complex > THO subcomplex > component THOC5 (1); RNA processing > messenger ribonucleoparticle (mRNP) export > TREX/THO mRNP trafficking complex > THO subcomplex > component THOC6 (1); RNA processing > messenger ribonucleoparticle (mRNP) export > TREX/THO mRNP trafficking complex > THO subcomplex > component THOC7 (3)

RNA processing > messenger ribonucleoparticle (mRNP) export > TREX/THO mRNP trafficking complex > THO subcomplex > component THOC1/HPR1 (1):
Seita.9G572100

RNA processing > messenger ribonucleoparticle (mRNP) export > TREX/THO mRNP trafficking complex > THO subcomplex > component THOC2/Tho2 (1):
Seita.5G427500

RNA processing > messenger ribonucleoparticle (mRNP) export > TREX/THO mRNP trafficking complex > THO subcomplex > component THOC3/Tex1 (1):
Seita.2G168100

RNA processing > messenger ribonucleoparticle (mRNP) export > TREX/THO mRNP trafficking complex > THO subcomplex > component THOC5 (1):
Seita.1G331900

RNA processing > messenger ribonucleoparticle (mRNP) export > TREX/THO mRNP trafficking complex > THO subcomplex > component THOC6 (1):
Seita.2G186300

RNA processing > messenger ribonucleoparticle (mRNP) export > TREX/THO mRNP trafficking complex > THO subcomplex > component THOC7 (3):
- Seita.1G152900
- Seita.9G373100
- Seita.9G563900
